Malonyl-CoA biosynthesis in Sulfuricella denitrificans skB26

Class: Lipid metabolism. Proteins placed by automatic annotation (unreviewed entries).

Sub-pathway: malonyl-CoA from acetyl-CoA
Step 1 of 1: biotin carboxylase (EC 6.3.4.14). Genes: accC (SCD_n02785, S6ANV8)
  N(6)-biotinyl-L-lysyl-[protein] + hydrogencarbonate + ATP = N(6)-carboxybiotinyl-L-lysyl-[protein] + ADP + phosphate + H(+) [RHEA:13501]
Step 1 of 1: acetyl-CoA carboxytransferase (EC 2.1.3.15). Genes: accD (SCD_n00885, S6AFR0), accA (SCD_n01821, S6B4Y6)
  N(6)-carboxybiotinyl-L-lysyl-[protein] + acetyl-CoA = N(6)-biotinyl-L-lysyl-[protein] + malonyl-CoA [RHEA:54728]

Not placed at a step:
Other members. Genes: SCD_n01539 (S6AH10)
